L-threonine biosynthesis in Caldithrix abyssi DSM 13497

Class: Amino-acid biosynthesis. Proteins placed by automatic annotation (unreviewed entries).

Sub-pathway: L-threonine from L-aspartate
Step 1 of 5: aspartate kinase (EC 2.7.2.4). Genes: Calab_0494 (H1XRI6), Calab_2272 (H1XWP4)
  L-aspartate + ATP = 4-phospho-L-aspartate + ADP [RHEA:23776]
Step 4 of 5: homoserine kinase (EC 2.7.1.39). Genes: thrB (Calab_0495, H1XRI7)
  L-homoserine + ATP = O-phospho-L-homoserine + ADP + H(+) [RHEA:13985]
Step 5 of 5: threonine synthase (EC 4.2.3.1). Genes: Calab_0496 (H1XRI8)
  O-phospho-L-homoserine + H2O = L-threonine + phosphate [RHEA:10840]

Not placed at a step:
Other members. Genes: Calab_0442 (H1XQZ3), Calab_0449 (H1XR00), Calab_1217 (H1XXW8)
